D-gluconate degradation in Coffea canephora

Class: Carbohydrate acid metabolism. Proteins placed by automatic annotation (unreviewed entries).

Member: gluconokinase (EC 2.7.1.12). Genes: GSCOC_T00021121001 (A0A068UCB1)
  D-gluconate + ATP = 6-phospho-D-gluconate + ADP + H(+) [RHEA:19433]
